# Photosynthesis > photophosphorylation > photosystem II > assembly > assembly factor (HCF136)

Organism: Oryza brachyantha
Source: MapMan bin assignment (PLAZA 5.0)

Genes assigned to this bin (1):
- OB06G35980

Identifier: 1.1.1.3.5
Parent bin: Photosynthesis > photophosphorylation > photosystem II > assembly
